Riboflavin biosynthesis in Advenella mimigardefordensis DPN7

Class: Cofactor biosynthesis. Proteins placed by automatic annotation (unreviewed entries).

Sub-pathway: 2-hydroxy-3-oxobutyl phosphate from D-ribulose 5-phosphate
Step 1 of 1: 3,4-dihydroxy-2-butanone-4-phosphate synthase (EC 4.1.99.12). Genes: ribBA (MIM_c32130, W0PHN1)
  D-ribulose 5-phosphate = (2S)-2-hydroxy-3-oxobutyl phosphate + formate + H(+) [RHEA:18457]

Sub-pathway: 5-amino-6-(D-ribitylamino)uracil from GTP
Step 2 of 4: diaminohydroxyphosphoribosylaminopyrimidine deaminase (EC 3.5.4.26); 5-amino-6-(5-phosphoribosylamino)uracil reductase (EC 1.1.1.193). Genes: ribD (MIM_c29200, W0PDN5)
  2,5-diamino-6-hydroxy-4-(5-phosphoribosylamino)-pyrimidine + H2O + H(+) = 5-amino-6-(5-phospho-D-ribosylamino)uracil + NH4(+) [RHEA:21868]
  5-amino-6-(5-phospho-D-ribitylamino)uracil + NADP(+) = 5-amino-6-(5-phospho-D-ribosylamino)uracil + NADPH + H(+) [RHEA:17845]

Sub-pathway: riboflavin from 2-hydroxy-3-oxobutyl phosphate and 5-amino-6-(D-ribitylamino)uracil
Step 1 of 2: 6,7-dimethyl-8-ribityllumazine synthase (EC 2.5.1.78). Genes: ribH1 (MIM_c22550, W0PC85), ribH2 (MIM_c32120, W0PF51)
  (2S)-2-hydroxy-3-oxobutyl phosphate + 5-amino-6-(D-ribitylamino)uracil = 6,7-dimethyl-8-(1-D-ribityl)lumazine + phosphate + 2 H2O + H(+) [RHEA:26152]
